Oxidative phosphorylation in Bremerella volcania

Class: Energy metabolism. Proteins placed by automatic annotation (unreviewed entries).

Member: cytochrome-c oxidase (EC 7.1.1.9). Genes: ctaD (Pan97_25180, A0A518C8D5)
  4 Fe(II)-[cytochrome c] + O2 + 8 H(+)(in) = 4 Fe(III)-[cytochrome c] + 2 H2O + 4 H(+)(out) [RHEA:11436]
